AGORA2 Brachyspira pilosicoli WesB: Propanoate metabolism
Organism: Brachyspira pilosicoli WesB
8 reactions and 16 genes.

- 2-Hydroxybutyrate + NAD+ <=> 2-Oxobutanoate + H+ + NADH in the cytosol. 2-Hydroxybutyrate:NAD+ Oxidoreductase (EC 1.1.1.27), encoded by WP_014933014.1 or WESB_RS09220 or WESB_RS02330 or WESB_RS06050. Rhea 36374; KEGG R01000; MetaNetX MNXR94796.
- Acetoacetate + ATP + CoA => Acetoacetyl-CoA + AMP + Diphosphate in the cytosol. Acetoacetyl Coenzyme A:Acetate Coa-Transferase (EC 6.2.1.16), encoded by (WESB_RS04735 or WESB_RS11025 or WP_014933791.1) and unknown gene. Rhea 16120; KEGG R01357; MetaNetX MNXR95136.
- ATP + H+ + Isobutyrate, 2-Methylpropanoate <=> 2-Methylpropanoyl phosphate + ADP in the cytosol. ATP:branched-chain-fatty-acid 1-phosphotransferase, encoded by WP_014933842.1.
- CoA + 3-oxopropanoate + NADP+ <=> H+ + Malonyl-CoA + NADPH in the cytosol. 3-Oxopropanoate:NADP+ oxidoreductase (decarboxylating, CoA-acetylating), encoded by WP_013244111.1 or WESB_RS12950. MetaNetX MNXR8994.
- Malonyl-CoA + Pyruvate <=> Acetyl-CoA + Oxaloacetate in the cytosol. Malonyl CoA pyruvate carboxytransferase, encoded by WESB_RS06635 or WP_013243074.1. MetaNetX MNXR14578.
- (S)-methylmalonyl-CoA(5-) + Pyruvate <=> Oxaloacetate + Propanoyl-CoA in the cytosol. S 2 Methyl 3 oxopropanoyl CoA pyruvate carboxyltransferase, encoded by WESB_RS06635 or WP_013243074.1. MetaNetX MNXR84576.
- phosphate + Propanoyl-CoA => CoA + Propanoyl phosphate in the cytosol. Phosphate acetyltransferase (EC 2.3.1.8), encoded by WP_014933330.1 or WESB_RS08030. MetaNetX MNXR4501.
- ADP + Propanoyl phosphate <=> ATP + Propionate in the cytosol. Propionate kinase (EC 2.7.2.1), encoded by WP_014933245.1 or WESB_RS07530. MetaNetX MNXR4375.

Genes: WP_014933014.1, WESB_RS09220, WESB_RS02330, WESB_RS06050, WESB_RS04735, WESB_RS11025, WP_014933791.1, WP_014933842.1, WESB_RS06635, WP_013243074.1, WP_013244111.1, WESB_RS12950, WP_014933245.1, WESB_RS07530, WP_014933330.1, WESB_RS08030